UMP biosynthesis via salvage pathway in Leifsonia soli

Class: Pyrimidine metabolism. Proteins placed by automatic annotation (unreviewed entries).

Sub-pathway: UMP from uracil
Step 1 of 1: uracil phosphoribosyltransferase (EC 2.4.2.9). Genes: upp (BJ963_003247, A0A852T286)
  UMP + diphosphate = 5-phospho-alpha-D-ribose 1-diphosphate + uracil [RHEA:13017]
